# RNA degradation - Salinivibrio proteolyticus
KEGG pathway spro03018
Organism: Salinivibrio proteolyticus (Prokaryotes > Bacteria > other Gammaproteobacteria > Salinivibrio)
Derived from the reference map by orthology, which does not show that the pathway is active here.
Class: Genetic Information Processing > Folding, sorting and degradation

[Genes]
* rppH (N7E60_11825): RNA pyrophosphohydrolase [K08311; EC 3.6.1.-]
* rne (N7E60_09210): ribonuclease E [K08300; EC 3.1.26.12]
* rhlB (N7E60_00310): ATP-dependent RNA helicase RhlB [K03732; EC 5.6.2.7]
* eno (N7E60_02960): phosphopyruvate hydratase [K01689; EC 4.2.1.11]
* pnp (N7E60_11575): polyribonucleotide nucleotidyltransferase [K00962; EC 2.7.7.8]
* N7E60_07770: DEAD/DEAH box helicase [K11927; EC 5.6.2.7]
* N7E60_16510: DEAD/DEAH box helicase [K11927; EC 5.6.2.7]
* rnr (N7E60_12745): ribonuclease R [K12573; EC 3.1.13.1]
* N7E60_15285: DEAD/DEAH box helicase [K05592; EC 5.6.2.7]
* recQ (N7E60_13525): ATP-dependent DNA helicase RecQ [K03654; EC 5.6.2.4]
* N7E60_17125: RecQ family ATP-dependent DNA helicase [K03654; EC 5.6.2.4]
* rho (N7E60_00320): transcription termination factor Rho [K03628]
* pfkA (N7E60_01020): 6-phosphofructokinase [K00850; EC 2.7.1.11]
* dnaK (N7E60_11385): molecular chaperone DnaK [K04043]
* groL (N7E60_08375): chaperonin GroEL [K04077; EC 5.6.1.7]
* groL (N7E60_12940): chaperonin GroEL [K04077; EC 5.6.1.7]
* hfq (N7E60_12780): RNA chaperone Hfq [K03666]
* ppk1 (N7E60_11275): polyphosphate kinase 1 [K00937; EC 2.7.4.1]
* ppk2 (N7E60_11245): polyphosphate kinase 2 [K22468; EC 2.7.4.34]
* pcnB (N7E60_02510): polynucleotide adenylyltransferase PcnB [K00970; EC 2.7.7.19]
